Tyrosine, Tryptophan, and Phenylalanine Metabolism in Aeribacillus pallidus 8m3
Subsystem of EMBL GEMs Aeribacillus pallidus 8m3, a genome-scale metabolic model of Aeribacillus pallidus 8m3. It holds 19 reactions and 22 genes.
The model file names no subsystems; reactions are grouped by the subsystem or pathway that their identifiers have in BiGG, VMH, KEGG or MetaCyc, so a group may be only a fragment of its pathway.

1. 3-deoxy-D-arabino-heptulosonate 7-phosphate synthetase (DDPA), EC 2.5.1.54
   D-Erythrose 4-phosphate + H2O + Phosphoenolpyruvate -> 2-Dehydro-3-deoxy-D-arabino-heptonate 7-phosphate + Phosphate  (cytosol)
   Genes: WP_063387336.1

2. 3-dehydroquinate synthase (DHQS), EC 4.2.3.4
   2-Dehydro-3-deoxy-D-arabino-heptonate 7-phosphate -> 3-Dehydroquinate + Phosphate  (cytosol)
   Genes: WP_063388582.1

3. 3-dehydroquinate dehydratase, irreversible (DHQTi), EC 4.2.1.10
   3-Dehydroquinate -> 3-Dehydroshikimate + H2O  (cytosol)
   Genes: WP_063388113.1

4. Shikimate dehydrogenase (SHK3Dr), EC 1.1.1.282
   3-Dehydroshikimate + H+ + NADPH <-> NADP+ + Shikimate  (cytosol)
   Genes: WP_063388008.1

5. Shikimate kinase (SHKK), EC 2.7.1.71
   ATP + Shikimate -> ADP + H+ + Shikimate 5-phosphate  (cytosol)
   Genes: WP_063386814.1

6. 3-phosphoshikimate 1-carboxyvinyltransferase (PSCVT), EC 2.5.1.19
   Phosphoenolpyruvate + Shikimate 5-phosphate <-> 5-O-(1-Carboxyvinyl)-3-phosphoshikimate + Phosphate  (cytosol)
   Genes: WP_063388574.1

7. Chorismate synthase (CHORS), EC 4.2.3.5
   5-O-(1-Carboxyvinyl)-3-phosphoshikimate -> Chorismate + Phosphate  (cytosol)
   Genes: WP_063388583.1

8. Anthranilate synthase (ANS), EC 4.1.3.27
   Chorismate + L-Glutamine -> Anthranilate + L-Glutamate + H+ + Pyruvate  (cytosol)
   Genes: WP_063387557.1 and WP_063388581.1

9. Anthranilate phosphoribosyltransferase (ANPRT), EC 2.4.2.18
   Anthranilate + 5-Phospho-alpha-D-ribose 1-diphosphate -> Diphosphate + N-(5-Phospho-D-ribosyl)anthranilate  (cytosol)
   Genes: WP_063388580.1

10. Phosphoribosylanthranilate isomerase (irreversible) (PRAIi), EC 5.3.1.24
   N-(5-Phospho-D-ribosyl)anthranilate -> 1-(2-Carboxyphenylamino)-1-deoxy-D-ribulose 5-phosphate  (cytosol)
   Genes: WP_063388578.1

11. Indole-3-glycerol-phosphate synthase (IGPS), EC 4.1.1.48
   1-(2-Carboxyphenylamino)-1-deoxy-D-ribulose 5-phosphate + H+ -> C'-(3-Indolyl)-glycerol 3-phosphate + CO2 + H2O  (cytosol)
   Genes: WP_063388579.1

12. Tryptophan synthase (indoleglycerol phosphate) (TRPS1), EC 4.2.1.20
   C'-(3-Indolyl)-glycerol 3-phosphate + L-Serine -> Glyceraldehyde 3-phosphate + H2O + L-Tryptophan  (cytosol)
   Genes: WP_063388577.1 and WP_063388655.1

13. Tryptophanase (L-tryptophan) (TRPAS2), EC 4.1.99.1
   H2O + L-Tryptophan <-> Indole + Ammonium + Pyruvate  (cytosol)

14. Tryptophan synthase (indole) (TRPS2), EC 4.2.1.20
   Indole + L-Serine -> H2O + L-Tryptophan  (cytosol)
   Genes: WP_063387240.1

15. Phenylalanine transaminase (PHETA1), EC 2.6.1.9
   2-Oxoglutarate + L-Phenylalanine <-> L-Glutamate + Phenylpyruvate  (cytosol)
   Genes: WP_063386781.1 or WP_063388576.1 or WP_063389170.1

16. Tyrosine transaminase (TYRTA), EC 2.6.1.1, 2.6.1.5, 2.6.1.57
   2-Oxoglutarate + L-Tyrosine <-> 3-(4-Hydroxyphenyl)pyruvate + L-Glutamate  (cytosol)
   Genes: WP_063388576.1 or WP_063389170.1

17. Chorismate mutase (CHORM), EC 5.4.99.5
   Chorismate -> Prephenate  (cytosol)
   Genes: WP_063387336.1 or WP_063387958.1 or WP_063388656.1

18. Prephenate dehydrogenase (PPND), EC 1.3.1.12
   NAD+ + Prephenate -> 3-(4-Hydroxyphenyl)pyruvate + CO2 + NADH  (cytosol)
   Genes: WP_063388575.1

19. Prephenate dehydratase (PPNDH), EC 4.2.1.91
   H+ + Prephenate -> CO2 + H2O + Phenylpyruvate  (cytosol)
   Genes: WP_063387959.1

Genes: WP_063388580.1, WP_063387557.1, WP_063388581.1, WP_063387336.1, WP_063387958.1, WP_063388656.1, WP_063388583.1, WP_063388582.1, WP_063388113.1, WP_063388579.1, WP_063386781.1, WP_063388576.1, WP_063389170.1, WP_063388575.1, WP_063387959.1, WP_063388578.1, WP_063388574.1, WP_063388008.1, WP_063386814.1, WP_063388577.1, WP_063388655.1, WP_063387240.1